Entner-Doudoroff pathway in Brucella pseudogrignonensis

Class: Carbohydrate metabolism. Proteins placed by automatic annotation (unreviewed entries).

Member: phosphogluconate dehydratase (EC 4.2.1.12). Genes: edd (CEV34_4576, A0A256G573)
  6-phospho-D-gluconate = 2-dehydro-3-deoxy-6-phospho-D-gluconate + H2O [RHEA:17277]
